Pathway: Xylene degradation - Streptomyces spongiicola
KEGG pathway sspo00622
Organism: Streptomyces spongiicola (Prokaryotes > Bacteria > Actinomycetota > Streptomyces)
Genes are placed on KEGG's reference pathway by orthology. The organism may not use every step.
Class: Metabolism > Xenobiotics biodegradation and metabolism

[Reactions]
  4-Hydroxy-2-oxopentanoate => Pyruvate + Acetaldehyde. Acetaldehyde + Pyruvate <=> 4-Hydroxy-2-oxopentanoate (R00750, EC 4.1.3.39). Catalysed by 4-hydroxy 2-oxovalerate aldolase: dmpG (DDQ41_10370).
  Acetaldehyde <=> Acetyl-CoA. Acetaldehyde + CoA + NAD+ <=> Acetyl-CoA + NADH + H+ (R00228, EC 1.2.1.10). Catalysed by acetaldehyde dehydrogenase: DDQ41_10375.
  2-Hydroxy-5-methyl-cis,cis-muconate <=> 2-Oxo-5-methyl-cis-muconate (R05389, EC 5.3.2.6). Catalysed by 4-oxalocrotonate tautomerase: DDQ41_19500.
